Mitochondrial fatty acid beta-oxidation in Eudromia elegans

Class: Lipid metabolism. Proteins placed by automatic annotation (unreviewed entries).

Member: medium-chain acyl-CoA dehydrogenase (EC 1.3.8.7). Genes: Acadm (EUDELE_R11807, A0A7K7V0H1)
  hexanoyl-CoA + oxidized [electron-transfer flavoprotein] + H(+) = (2E)-hexenoyl-CoA + reduced [electron-transfer flavoprotein] [RHEA:43464]
  oxidized [electron-transfer flavoprotein] + hexadecanoyl-CoA + H(+) = (2E)-hexadecenoyl-CoA + reduced [electron-transfer flavoprotein] [RHEA:43448]
  tetradecanoyl-CoA + oxidized [electron-transfer flavoprotein] + H(+) = (2E)-tetradecenoyl-CoA + reduced [electron-transfer flavoprotein] [RHEA:47316]
  dodecanoyl-CoA + oxidized [electron-transfer flavoprotein] + H(+) = (2E)-dodecenoyl-CoA + reduced [electron-transfer flavoprotein] [RHEA:47296]
  a medium-chain 2,3-saturated fatty acyl-CoA + oxidized [electron-transfer flavoprotein] + H(+) = a medium-chain (2E)-enoyl-CoA + reduced [electron-transfer flavoprotein] [RHEA:14477]
  pentanoyl-CoA + oxidized [electron-transfer flavoprotein] + H(+) = (2E)-pentenoyl-CoA + reduced [electron-transfer flavoprotein] [RHEA:43456]
  decanoyl-CoA + oxidized [electron-transfer flavoprotein] + H(+) = (2E)-decenoyl-CoA + reduced [electron-transfer flavoprotein] [RHEA:48176]
  octanoyl-CoA + oxidized [electron-transfer flavoprotein] + H(+) = (2E)-octenoyl-CoA + reduced [electron-transfer flavoprotein] [RHEA:48180]
Member: long-chain-acyl-CoA dehydrogenase (EC 1.3.8.8). Genes: Acadl (EUDELE_R13891, A0A7K7VCJ0)
  hexanoyl-CoA + oxidized [electron-transfer flavoprotein] + H(+) = (2E)-hexenoyl-CoA + reduced [electron-transfer flavoprotein] [RHEA:43464]
  tetradecanoyl-CoA + oxidized [electron-transfer flavoprotein] + H(+) = (2E)-tetradecenoyl-CoA + reduced [electron-transfer flavoprotein] [RHEA:47316]
  oxidized [electron-transfer flavoprotein] + hexadecanoyl-CoA + H(+) = (2E)-hexadecenoyl-CoA + reduced [electron-transfer flavoprotein] [RHEA:43448]
  dodecanoyl-CoA + oxidized [electron-transfer flavoprotein] + H(+) = (2E)-dodecenoyl-CoA + reduced [electron-transfer flavoprotein] [RHEA:47296]
  decanoyl-CoA + oxidized [electron-transfer flavoprotein] + H(+) = (2E)-decenoyl-CoA + reduced [electron-transfer flavoprotein] [RHEA:48176]
  octanoyl-CoA + oxidized [electron-transfer flavoprotein] + H(+) = (2E)-octenoyl-CoA + reduced [electron-transfer flavoprotein] [RHEA:48180]
  a long-chain 2,3-saturated fatty acyl-CoA + oxidized [electron-transfer flavoprotein] + H(+) = a long-chain (2E)-enoyl-CoA + reduced [electron-transfer flavoprotein] [RHEA:17721]
  octadecanoyl-CoA + oxidized [electron-transfer flavoprotein] + H(+) = (2E)-octadecenoyl-CoA + reduced [electron-transfer flavoprotein] [RHEA:47240]
  oxidized [electron-transfer flavoprotein] + (9Z)-octadecenoyl-CoA + H(+) = (2E,9Z)-octadecadienoyl-CoA + reduced [electron-transfer flavoprotein] [RHEA:47300]
  eicosanoyl-CoA + oxidized [electron-transfer flavoprotein] + H(+) = (2E)-eicosenoyl-CoA + reduced [electron-transfer flavoprotein] [RHEA:47236]
  docosanoyl-CoA + oxidized [electron-transfer flavoprotein] + H(+) = (2E)-docosenoyl-CoA + reduced [electron-transfer flavoprotein] [RHEA:47228]
  (5Z)-tetradecenoyl-CoA + oxidized [electron-transfer flavoprotein] + H(+) = (2E,5Z)-tetradecadienoyl-CoA + reduced [electron-transfer flavoprotein] [RHEA:47448]
  tetracosanoyl-CoA + oxidized [electron-transfer flavoprotein] + H(+) = (2E)-tetracosenoyl-CoA + reduced [electron-transfer flavoprotein] [RHEA:47232]
